Organism: Cardamine hirsuta
Source: MapMan bin assignment (PLAZA 5.0)

Genes assigned to this bin (2):
- CARHR019720
- CARHR088940

MapMan bin: RNA processing > pre-mRNA splicing > U6-associated LSm accessory ribonucleoprotein complex > component LSm1
Identifier: 16.2.3.1
Parent bin: RNA processing > pre-mRNA splicing > U6-associated LSm accessory ribonucleoprotein complex
